Pathway: ABC transporters - Vibrio harveyi
KEGG pathway vhr02010
Organism: Vibrio harveyi (Prokaryotes > Bacteria > other Gammaproteobacteria > Vibrio)
The steps and any description are KEGG's general ones. This genome's genes are matched to them by orthology.
Class: Environmental Information Processing > Membrane transport

[Interactions and regulation (reference wiring, genes placed by orthology)]
  Orthophosphate is linked to the complex of pstB group (pstB, AL538_17165 [pstB], AL538_17270 [pstB], AL538_04320 [pstB]) + pstA + pstC/AL538_12220 [pstC] + AL538_17180 [pstS] group (AL538_17180 [pstS], AL538_17285 [pstS], AL538_25510 [pstS], AL538_12205 [pstS], AL538_04335 [pstS]) (relation type not given).
  Tungstate is linked to the complex of AL538_00590 [tupC] + AL538_00595 [tupB] + AL538_00600 [tupA] (relation type not given).
  Nitrate/Nitrite/Cyanate is linked to the complex of AL538_25190 [nrtC] + AL538_25195 [nrtB] + AL538_25200 [nrtA] (relation type not given).
  4-Amino-5-hydroxymethyl-2-methylpyrimidine/N-Formyl-4-amino-5-aminomethyl-2-methylpyrimidine is linked to the complex of AL538_20300 [thiZ] + AL538_20295 [thiX] + AL538_20290 [thiY] (relation type not given).
  L-Arginine is linked to the complex of AL538_25425 [artP] + AL538_25415 [artQ] + artM + AL538_25420 [artI] (relation type not given).
  Spermidine/Putrescine is linked to the complex of AL538_00710 [potA] + AL538_00705 [potB] + AL538_00700 [potC] + potD (relation type not given).
  Thiamine is linked to the complex of AL538_11115 [thiQ] + thiP + AL538_11105 [thiB] (relation type not given).
  Fe3+ is linked to the complex of AL538_20905 [afuC]/AL538_06350 [afuC] + AL538_20910 [afuB]/AL538_06355 [afuB] + AL538_20900 [afuA]/AL538_06360 [afuA] (relation type not given).
  Molybdate is linked to the complex of AL538_25605 [modF] + modC + modB + AL538_24390 [modA] (relation type not given).
  L-Amino acid is linked to the complex of AL538_00965 [aapP] + AL538_00960 [aapM] + AL538_00955 [aapQ] + AL538_00950 [aapJ] (relation type not given).
  Lipoprotein is linked to the complex of lolD + lolE/AL538_14580 [lolC_E_F] (relation type not given).
  L-Arginine/L-Ornithine is linked to the complex of AL538_14675 [aotP] + AL538_14685 [aotQ] + AL538_14690 [aotM] + AL538_14680 [aotJ] (relation type not given).
  S-Methyl-L-cysteine is linked to the complex of AL538_09675 [yxeO] + AL538_09680 [yxeN] + AL538_09685 [yxeM] (relation type not given).
  Lipopolysaccharide is linked to the complex of lptB + AL538_07235 [lptG] + lptF (relation type not given).
  Heme is linked to the complex of AL538_04980 [ccmA] + ccmB + AL538_04970 [ccmC] (relation type not given).
  Maltose/Maltodextrin is linked to the complex of AL538_22125 [malK]/AL538_18815 [msmX] + AL538_22140 [malG] + AL538_22135 [malF] + AL538_19940 [malE]/AL538_22130 [malE] (relation type not given).
  Betaine/Choline/L-Proline is linked to the complex of choV/AL538_17550 [proV] + choW/AL538_17545 [proW] + AL538_25885 [proX]/AL538_17540 [proX]/AL538_25440 [proX] (relation type not given).
  Galactose oligosaccharide/Cyclomaltodextrin/Maltodextrin is linked to AL538_22125 [malK]/AL538_18815 [msmX] (relation type not given).
  Melibiose/Raffinose/Isomaltotriose is linked to AL538_18815 [msmX] (relation type not given).
  Mannitol/D-Sorbitol is linked to AL538_22125 [malK]/AL538_18815 [msmX] (relation type not given).
  D-Methionine is linked to the complex of metN + AL538_12990 [metI] + metQ (relation type not given).
  Sucrose/Maltose/alpha,alpha-Trehalose is linked to AL538_18815 [msmX] (relation type not given).
  Oligopeptide is linked to the complex of AL538_17465 [oppF]/AL538_04065 [oppF]/AL538_01700 [oppF] + oppD + AL538_04075 [oppC]/AL538_01690 [oppC] + AL538_04080 [oppB]/AL538_01685 [oppB] + AL538_04085 [oppA] group (AL538_04085 [oppA], AL538_19510 [oppA], AL538_01585 [oppA], AL538_01680 [oppA]) (relation type not given).
  alpha,alpha-Trehalose/Maltose is linked to AL538_22125 [malK] (relation type not given).
  Cellobiose is linked to the complex of AL538_18815 [msmX] + AL538_18825 [cebG] + AL538_18830 [cebF] + AL538_18835 [cebE] (relation type not given).
  alpha-1,5-L-Arabinobiose/alpha-1,5-L-Arabinotriose/alpha-1,5-L-Arabinotetraose is linked to AL538_18815 [msmX] (relation type not given).
  Chitobiose is linked to AL538_18815 [msmX] (relation type not given).
  Fe(III)dicitrate is linked to the complex of fecB + AL538_23505 [fecC] + AL538_23515 [fecE] + fecD (relation type not given).
  Phospholipid is linked to the complex of AL538_07340 [mlaF] + AL538_07335 [mlaE] + AL538_07325 [mlaC] + mlaD + AL538_07320 [mlaB] (relation type not given).
  Vitamin B12 is linked to the complex of AL538_01920 [btuD] + AL538_01925 [btuC] + AL538_11725 [btuF] (relation type not given).
  Fe(III)hydroxamate is linked to the complex of AL538_16575 [fhuD] + AL538_16580 [fhuB] + AL538_16570 [fhuC] (relation type not given).
  D-Glucose/D-Mannose is linked to AL538_18815 [msmX] (relation type not given).
  Zinc cation is linked to the complex of AL538_20535 [znuC]/AL538_13785 [znuC] + AL538_20540 [znuB]/AL538_13780 [znuB] + AL538_20530 [znuA]/AL538_13790 [znuA] (relation type not given).
  Fe2+/Manganese is linked to the complex of AL538_15930 [sitB] + AL538_15940 [sitD] + AL538_15935 [sitC] + AL538_15925 [sitA] (relation type not given).
  AI-2/D-Ribose/D-Xylose is linked to the complex of AL538_25740 [rbsA] + AL538_25735 [rbsC] + AL538_25730 [rbsB] (relation type not given).
  Biotin is linked to AL538_17400 [ecfT] (relation type not given).
  sn-Glycerol 3-phosphate is linked to the complex of ugpC + AL538_26885 [ugpE] + AL538_26880 [ugpA] + AL538_26875 [ugpB] (relation type not given).

[Genes]
  AL538_00600: tungsten ABC transporter substrate-binding protein [K05772]
  AL538_00595: ABC transporter permease [K05773]
  AL538_00590: ABC transporter ATP-binding protein [K06857; EC 7.3.2.6]
  AL538_25200: nitrate ABC transporter substrate-binding protein [K15576]
  AL538_25195: ABC transporter permease [K15577]
  AL538_25190: ABC transporter ATP-binding protein [K15578; EC 7.3.2.4]
  AL538_20290: ABC transporter ATP-binding protein [K15598]
  AL538_20295: ABC transporter permease [K15599]
  AL538_20300: hydrogenase expression protein [K15600]
  AL538_24390: molybdate ABC transporter substrate-binding protein [K02020]
  modB (AL538_24385): molybdate ABC transporter permease subunit [K02018]
  modC (AL538_24380): molybdenum ABC transporter ATP-binding protein ModC [K02017; EC 7.3.2.5]
  AL538_25605: molybdate ABC transporter ATP-binding protein ModF [K05776]
  AL538_20900: putative 2-aminoethylphosphonate ABC transporter substrate-binding protein [K02012]
  AL538_06360: iron ABC transporter substrate-binding protein [K02012]
  AL538_20910: putative 2-aminoethylphosphonate ABC transporter permease subunit [K02011]
  AL538_06355: iron ABC transporter permease [K02011]
  AL538_20905: putative 2-aminoethylphosphonate ABC transporter ATP-binding protein [K02010; EC 7.2.2.7]
  AL538_06350: ABC transporter ATP-binding protein [K02010; EC 7.2.2.7]
  AL538_11105: thiamine ABC transporter substrate binding subunit [K02064]
  thiP (AL538_11110): thiamine/thiamine pyrophosphate ABC transporter permease ThiP [K02063]
  AL538_11115: thiamine ABC transporter ATP-binding protein [K02062; EC 7.6.2.15]
  potD (AL538_00690): spermidine/putrescine ABC transporter substrate-binding protein PotD [K11069]
  potD (AL538_00695): spermidine/putrescine ABC transporter substrate-binding protein PotD [K11069]
  AL538_00700: spermidine/putrescine ABC transporter permease PotC [K11070]
  AL538_00705: spermidine/putrescine ABC transporter permease PotB [K11071]
  AL538_00710: spermidine/putrescine ABC transporter ATP-binding protein PotA [K11072; EC 7.6.2.11]
  AL538_25885: choline ABC transporter substrate-binding protein [K02002]
  AL538_17540: ABC transporter substrate-binding protein [K02002]
  AL538_25440: glycine/betaine ABC transporter [K02002]
  choW (AL538_25880): choline ABC transporter permease subunit [K02001]
  AL538_17545: ABC transporter permease [K02001]
  choV (AL538_25875): choline ABC transporter ATP-binding protein [K02000; EC 7.6.2.9]
  AL538_17550: glycine betaine/L-proline ABC transporter ATP-binding protein [K02000; EC 7.6.2.9]
  AL538_19940: maltose/maltodextrin ABC transporter substrate-binding protein MalE [K10108]
  AL538_22130: maltose/maltodextrin ABC transporter substrate-binding protein MalE [K10108]
  AL538_22135: maltose ABC transporter permease MalF [K10109]
  AL538_22140: maltose ABC transporter permease [K10110]
  AL538_22125: maltose/maltodextrin ABC transporter ATP-binding protein MalK [K10111; EC 7.5.2.-]
  AL538_18815: ABC transporter ATP-binding protein [K10112; EC 7.5.2.-]
  AL538_18835: sugar ABC transporter substrate-binding protein [K10240]
  AL538_18830: sugar ABC transporter permease [K10241]
  AL538_18825: carbohydrate ABC transporter permease [K10242]
  AL538_07325: phospholipid-binding protein MlaC [K07323]
  mlaD (AL538_07330): outer membrane lipid asymmetry maintenance protein MlaD [K02067]
  AL538_07335: ABC transporter permease [K02066]
  AL538_07320: STAS domain-containing protein [K07122]
  AL538_07340: phospholipid ABC transporter ATP-binding protein MlaF [K02065]
  AL538_25730: ribose ABC transporter substrate-binding protein RbsB [K10439]
  AL538_25735: ribose ABC transporter permease [K10440]
  AL538_25740: ribose ABC transporter ATP-binding protein RbsA [K10441; EC 7.5.2.7]
  AL538_25745: D-ribose pyranase [K06726; EC 5.4.99.62]
  AL538_26875: sn-glycerol-3-phosphate ABC transporter substrate-binding protein UgpB [K05813]
  AL538_26880: sn-glycerol-3-phosphate ABC transporter permease UgpA [K05814]
  AL538_26885: sn-glycerol-3-phosphate ABC transporter permease UgpE [K05815]
  ugpC (AL538_26890): sn-glycerol-3-phosphate ABC transporter ATP-binding protein UgpC [K05816; EC 7.6.2.10]
  AL538_17180: phosphate ABC transporter substrate-binding protein PstS [K02040]
  AL538_17285: phosphate ABC transporter substrate-binding protein [K02040]
  AL538_25510: phosphate ABC transporter substrate-binding protein [K02040]
  AL538_12205: phosphate ABC transporter substrate-binding protein [K02040]
  AL538_04335: phosphate ABC transporter substrate-binding protein [K02040]
  pstC (AL538_17175): phosphate ABC transporter permease subunit PstC [K02037]
  pstC (AL538_17280): phosphate ABC transporter permease subunit PstC [K02037]
  AL538_12220: phosphate ABC transporter permease [K02037]
  pstC (AL538_04330): phosphate ABC transporter permease subunit PstC [K02037]
  pstA (AL538_17170): phosphate ABC transporter, permease protein PstA [K02038]
  pstA (AL538_17275): phosphate ABC transporter, permease protein PstA [K02038]
  pstA (AL538_12225): phosphate ABC transporter, permease protein PstA [K02038]
  pstA (AL538_04325): phosphate ABC transporter, permease protein PstA [K02038]
  AL538_17165: phosphate ABC transporter ATP-binding protein PstB [K02036; EC 7.3.2.1]
  AL538_17270: phosphate ABC transporter ATP-binding protein [K02036; EC 7.3.2.1]
  pstB (AL538_12230): phosphate ABC transporter ATP-binding protein [K02036; EC 7.3.2.1]
  AL538_04320: phosphate ABC transporter ATP-binding protein [K02036; EC 7.3.2.1]
  AL538_25420: arginine ABC transporter substrate-binding protein [K09997]
  artM (AL538_25410): arginine transporter permease subunit ArtM [K09998]
  AL538_25415: ABC transporter [K09999]
  AL538_25425: arginine ABC transporter ATP-binding protein ArtP [K10000; EC 7.4.2.1]
  AL538_00950: amino acid ABC transporter substrate-binding protein [K09969]
  AL538_00955: amino acid ABC transporter permease [K09970]
  AL538_00960: amino acid ABC transporter permease [K09971]
  AL538_00965: amino acid ABC transporter ATP-binding protein [K09972; EC 7.4.2.1]
  AL538_09685: amino acid ABC transporter substrate-binding protein [K16961]
  AL538_09680: amino acid ABC transporter permease [K16962]
  AL538_09675: amino acid ABC transporter ATP-binding protein [K16963]
  AL538_14680: ABC transporter substrate-binding protein [K10022]
  AL538_14690: amino acid ABC transporter permease [K10023]
  AL538_14685: ABC transporter [K10024]
  AL538_14675: histidine/lysine/arginine/ornithine ABC transporter ATP-binding protein HisP [K10025; EC 7.4.2.1]
  metQ (AL538_12985): MetQ/NlpA family lipoprotein [K02073]
  AL538_12990: ABC transporter permease [K02072]
  metN (AL538_12995): D-methionine ABC transporter, ATP-binding protein [K02071]
  AL538_04085: oligopeptide ABC transporter substrate-binding protein OppA [K15580]
  AL538_19510: oligopeptide ABC transporter substrate-binding protein OppA [K15580]
  AL538_01585: oligopeptide ABC transporter substrate-binding protein OppA [K15580]
  AL538_01680: peptide ABC transporter substrate-binding protein [K15580]
  AL538_04080: oligopeptide ABC transporter permease OppB [K15581]
  AL538_01685: oligopeptide ABC transporter permease OppB [K15581]
  AL538_04075: oligopeptide ABC transporter permease OppC [K15582]
  AL538_01690: peptide ABC transporter permease [K15582]
  AL538_17465: microcin C ABC transporter ATP-binding protein [K10823]
  oppD (AL538_04070): ABC transporter ATP-binding protein [K15583]
  oppD (AL538_01695): ABC transporter ATP-binding protein [K15583]
  AL538_04065: ABC transporter ATP-binding protein [K10823]
  AL538_01700: ABC transporter ATP-binding protein [K10823]
  AL538_15975: peptide ABC transporter substrate-binding protein SapA [K19226]
  AL538_15970: antimicrobial peptide ABC transporter permease SapB [K19227]
  AL538_15965: antimicrobial peptide ABC transporter permease SapC [K19228]
  AL538_15960: ABC transporter ATP-binding protein [K19229]
  AL538_15955: ABC transporter ATP-binding protein [K19230]
  AL538_10445: ABC transporter substrate-binding protein [K13893]
  AL538_03740: ABC transporter substrate-binding protein [K13893]
  AL538_10435: microcin C ABC transporter permease YejB [K13894]
  AL538_10440: peptide ABC transporter permease [K13895]
  fecB (AL538_23500): Fe(3+)-dicitrate ABC transporter substrate-binding protein FecB [K23181]
  fecD (AL538_23510): iron-dicitrate transporter subunit FecD [K23182]
  AL538_23505: iron ABC transporter [K23183]
  AL538_23515: ferric citrate ABC transporter ATP-binding protein FecE [K23184; EC 7.2.2.18]
  AL538_16575: ABC transporter substrate-binding protein [K23227]
  AL538_16580: Fe(3+)-hydroxamate ABC transporter permease FhuB [K23228]
  AL538_16570: iron-hydroxamate transporter ATP-binding subunit [K10829; EC 7.2.2.16]
  AL538_11725: vitamin B12 ABC transporter substrate-binding protein BtuF [K06858]
  AL538_01925: vitamin B12 ABC transporter permease BtuC [K06073]
  AL538_01920: vitamin B12 ABC transporter ATP-binding protein BtuD [K06074; EC 7.6.2.8]
  AL538_20530: ABC transporter substrate-binding protein [K09815]
  AL538_13790: zinc ABC transporter substrate-binding protein [K09815]
  AL538_20540: metal ABC transporter permease [K09816]
  AL538_13780: zinc ABC transporter permease [K09816]
  AL538_20535: metal ABC transporter ATP-binding protein [K09817; EC 7.2.2.20]
  AL538_13785: zinc ABC transporter ATP-binding protein ZnuC [K09817; EC 7.2.2.20]
  AL538_15925: metal ABC transporter substrate-binding protein [K11604]
  AL538_15935: hypothetical protein [K11605]
  AL538_15940: metal ABC transporter permease [K11606]
  AL538_15930: manganese/iron transporter ATP-binding protein [K11607]
  AL538_17400: energy-coupling factor transporter transmembrane protein EcfT [K16785]
  AL538_14580: lipoprotein-releasing ABC transporter permease subunit [K09808]
  lolE (AL538_14590): lipoprotein-releasing ABC transporter permease subunit LolE [K09808]
  lolD (AL538_14585): lipoprotein-releasing ABC transporter ATP-binding protein LolD [K09810; EC 7.6.2.-]
  ccmD (AL538_04965): heme exporter CcmD [K02196]
  AL538_04970: heme ABC transporter permease [K02195]
  ccmB (AL538_04975): heme exporter protein CcmB [K02194]
  AL538_04980: cytochrome c biogenesis heme-transporting ATPase CcmA [K02193; EC 7.6.2.5]
  lptF (AL538_07240): LPS export ABC transporter permease LptF [K07091]
  AL538_07235: LPS export ABC transporter permease LptG [K11720]
  lptB (AL538_07365): LPS export ABC transporter ATP-binding protein [K06861; EC 7.5.2.5]
  AL538_08985: cell division protein FtsX [K09811]
  ftsE (AL538_08990): cell division ATP-binding protein FtsE [K09812]
  AL538_14605: lipid A ABC transporter ATP-binding protein/permease MsbA [K11085; EC 7.5.2.6]
  AL538_16605: multidrug ABC transporter permease/ATP-binding protein [K18889]
  AL538_16600: multidrug resistance-like ATP-binding protein MdlB [K18890]
  AL538_19630: multidrug ABC transporter ATP-binding protein [K18893]
  AL538_19525: type I secretion system permease/ATPase [K12541]
  AL538_22850: ABC transporter permease [K12541]
  AL538_22855: ABC transporter ATP-binding protein [K12541]
  AL538_17205: type I secretion system permease/ATPase [K12536]
  AL538_16385: cysteine/glutathione ABC transporter ATP-binding protein/permease CydC [K16012]
  AL538_16390: cysteine/glutathione ABC transporter permease/ATP-binding protein CydD [K16013]
  AL538_26740: ABC transporter ATP-binding protein/permease [K02471]
